RNA biosynthesis > transcriptional regulation > transcription factor (C3H-ZF)
Erigeron canadensis, MapMan bin assignment (PLAZA 5.0)

Identifier: 15.5.16
Parent bin: RNA biosynthesis > transcriptional regulation

Genes assigned to this bin (39):
- ECA232G1617
- ECA238G2180
- ECA232G1415
- ECA232G2670
- ECA233G1527
- ECA248G3267
- ECA240G4801
- ECA233G4894
- ECA233G4975
- ECA233G4448
- ECA233G0185
- ECA240G1458
- ECA246G5102
- ECA232G2798
- ECA233G4205
- ECA233G5145
- ECA233G1391
- ECA240G3854
- ECA248G3671
- ECA248G1049
- ECA236G4235
- ECA240G2233
- ECA234G3121
- ECA248G0940
- ECA236G1665
- ECA246G4348
- ECA246G1443
- ECA246G2417
- ECA233G6150
- ECA247G1561
- ECA248G2208
- ECA238G1103
- ECA236G3691
- ECA236G2045
- ECA240G1663
- ECA233G2747
- ECA246G2388
- ECA240G4302
- ECA246G4840
